Organism: Providencia stuartii. Proteins placed by automatic annotation (unreviewed entries).

Sub-pathway: (S)-dihydroorotate from bicarbonate
Step 1 of 3: carbamoyl-phosphate synthase (glutamine-hydrolyzing) (EC 6.3.5.5); glutaminase (EC 3.5.1.2). Genes: carA (A3Q29_03420, A0A1S1HTV0)
  hydrogencarbonate + L-glutamine + 2 ATP + H2O = carbamoyl phosphate + L-glutamate + 2 ADP + phosphate + 2 H(+) [RHEA:18633]
  L-glutamine + H2O = L-glutamate + NH4(+) [RHEA:15889]
Step 2 of 3: aspartate carbamoyltransferase (EC 2.1.3.2). Genes: pyrB (A3Q29_14285, A0A1S1HVC4)
  carbamoyl phosphate + L-aspartate = N-carbamoyl-L-aspartate + phosphate + H(+) [RHEA:20013]
Step 3 of 3: dihydroorotase (EC 3.5.2.3). Genes: pyrC (A3Q29_00355, A0A1S1HTV7)
  (S)-dihydroorotate + H2O = N-carbamoyl-L-aspartate + H(+) [RHEA:24296]

Sub-pathway: UMP from orotate
Step 1 of 2: orotate phosphoribosyltransferase (EC 2.4.2.10). Genes: pyrE (A3Q29_10665, A0A1S1HME7)
  orotidine 5'-phosphate + diphosphate = orotate + 5-phospho-alpha-D-ribose 1-diphosphate [RHEA:10380]
Step 2 of 2: orotidine-5'-phosphate decarboxylase (EC 4.1.1.23). Genes: pyrF (A3Q29_04460, A0A1S1HQ17)
  orotidine 5'-phosphate + H(+) = UMP + CO2 [RHEA:11596]

Pathway: UMP biosynthesis via de novo pathway (pyrimidine metabolism) in Providencia stuartii.
